# Protein homeostasis > protein quality control > ribosome-associated chaperone activities > NAC chaperone heterodimer > subunit alpha

Organism: Digitaria exilis
Source: MapMan bin assignment (PLAZA 5.0)

Genes assigned to this bin (6):
Dexi9A01G0035720, Dexi9A01G0038020, Dexi9A01G0048800, Dexi9B01G0034390, Dexi9B01G0036950, Dexi9B01G0048220

Identifier: 19.1.2.1.1
Parent bin: Protein homeostasis > protein quality control > ribosome-associated chaperone activities > NAC chaperone heterodimer
